AGORA2 Streptococcus macedonicus ACA DC 198: Glutamate metabolism
Organism: Streptococcus macedonicus ACA DC 198
4 reactions and 6 genes.

1. glutamate racemase, EC 5.1.1.3
   D-Glutamate <-> L-glutamate  (cytosol)
   Genes: SMA_RS08330

2. Glutamine Synthetase, EC 6.3.1.2
   ATP + L-glutamate + Ammonium -> ADP + L-glutamine + proton + hydrogenphosphate  (cytosol)
   Genes: SMA_RS09160

3. L-Glutamate:NADP+ oxidoreductase (transaminating), EC 1.4.1.13
   2 L-glutamate + Nicotinamide adenine dinucleotide phosphate <-> 2-Oxoglutarate + L-glutamine + proton + Nicotinamide adenine dinucleotide phosphate - reduced  (cytosol)
   Genes: (SMA_RS08175 or SMA_RS09155) and SMA_RS09150

4. glutamate dehydrogenase (NADP), EC 1.4.1.4
   L-glutamate + Water + Nicotinamide adenine dinucleotide phosphate <-> 2-Oxoglutarate + proton + Nicotinamide adenine dinucleotide phosphate - reduced + Ammonium  (cytosol)
   Genes: SMA_RS06030

Genes: SMA_RS09160, SMA_RS06030, SMA_RS08175, SMA_RS09155, SMA_RS09150, SMA_RS08330